Glycolysis / Gluconeogenesis in Corynebacterium wankanglinii
Subsystem of 2735136.5 (emmamglass/ProbioticsAndWomensHealth), a genome-scale metabolic model of Corynebacterium wankanglinii. It holds 25 reactions and 36 genes.
The model file names no subsystems; reactions are grouped by the subsystem or pathway that their identifiers have in BiGG, VMH, KEGG or MetaCyc, so a group may be only a fragment of its pathway.
Gene identifiers with a prefix, such as cuv:CUREI_08010, appear to be sequence matches in KEGG and can belong to other species.

1. Glucokinase (rxn33404_c), EC 2.7.1.1, 2.7.1.2
   ATP + beta-D-Glucose ⇌ beta-D-Glucose 6-phosphate + ADP + H+  (cytosol)
   Genes: cuv:CUREI_08010 or age:AA314_09172

2. Glucose-6-Phosphate Isomerase (rxn34220_c), EC 5.1.3.15, 5.3.1.9
   D-glucose-6-phosphate ⇌ beta-D-Glucose 6-phosphate  (cytosol)
   Genes: ica:Intca_2512 or cuv:CUREI_03635

3. Glucose-6-Phosphate Isomerase (rxn33486_c), EC 5.3.1.9
   beta-D-Glucose 6-phosphate ⇌ D-fructose-6-phosphate  (cytosol)
   Genes: ica:Intca_2512 or cuv:CUREI_03635

4. 2-Phospho-D-glycerate 2,3-phosphomutase (rxn35234_c), EC 5.4.2.1, 5.4.2.11, 5.4.2.12
   3-Phosphoglycerate ⇌ 2-Phospho-D-glycerate  (cytosol)
   Genes: pala:CO695_01690 or cuv:CUREI_01015 or lch:Lcho_3955

5. 14-3-2-protein (rxn37953_c), EC 4.2.1.11
   2-Phospho-D-glycerate ⇌ H2O + Phosphoenolpyruvate  (cytosol)
   Genes: cuv:CUREI_08485

6. Gtp:Oxaloacetate Carboxy-Lyase (Adding Gtp;Phosphoenolpyruvate-Forming) (rxn00305_c), EC 4.1.1.32
   Oxaloacetate + GTP ⇌ GDP + CO2 + Phosphoenolpyruvate  (cytosol)
   Genes: cuv:CUREI_10385

7. ATP:pyruvate 2-O-phosphotransferase (rxn35242_c), EC 2.7.1.40
   ADP + Phosphoenolpyruvate + H+ ⇌ ATP + Pyruvate  (cytosol)
   Genes: cuv:CUREI_07690

8. pyruvate dehydrogenase E1 component alpha subunit (rxn31361_c), EC 1.2.4.1, 2.2.1.6, 4.1.1.1
   Pyruvate + TPP + H+ → 2-Hydroxyethyl-ThPP + CO2  (cytosol)
   Genes: cuv:CUREI_09450 or cuv:CUREI_05320 or cuv:CUREI_05325 or cii:CIMIT_08605

9. Pyruvate Decarboxylase, Putative (rxn31365_c), EC 4.1.1.1
   2-Hydroxyethyl-ThPP ⇌ Acetaldehyde + TPP  (cytosol)
   Genes: cuv:CUREI_09450

10. 2-(alpha-Hydroxyethyl)thiamine diphosphate:lipoamide (rxn34254_c), EC 1.2.4.1
   Lipoamide + 2-Hydroxyethyl-ThPP ⇌ TPP + S-Acetyldihydrolipoamide  (cytosol)
   Genes: cii:CIMIT_08605

11. ALCOHOL-DEHYDROG-RXN (rxn38034_c), EC 1.1.1.1, 1.1.1.71
   Ethanol + NAD ⇌ NADH + H+ + Acetaldehyde  (cytosol)
   Genes: cgv:CGLAU_11110 or csan:E3227_04495 or msm:MSMEG_6616 or std:SPPN_10495 or bww:bwei_1429

12. Aldehyde Dehydrogenase, Putative (Aldh) (rxn31362_c), EC 1.2.1.3, 1.2.1.5
   H2O + NAD + Acetaldehyde ⇌ NADH + Acetate + 2 H+  (cytosol)
   Genes: sld:T261_0279

13. (S)-Lactate:NAD+ oxidoreductase (rxn34240_c), EC 1.1.1.27
   L-Lactate + NAD ⇌ NADH + Pyruvate + H+  (cytosol)
   Genes: cuv:CUREI_04860

14. Itp:Oxaloacetate Carboxy-Lyase (Adding Itp; Phosphoenolpyruvate-Forming) (rxn00519_c), EC 4.1.1.32
   Oxaloacetate + ITP → Phosphoenolpyruvate + IDP + CO2  (cytosol)
   Genes: cuv:CUREI_10385

15. Enzyme N6-(Dihydrolipoyl)Lysine:Nad+ Oxidoreductase; Dihydrolipoyl Dehydrogenase (rxn31329_c), EC 1.8.1.4
   Dihydrolipoamide-E + NAD ⇌ NADH + H+ + Enzyme N6-(lipoyl)lysine  (cytosol)
   Genes: cuv:CUREI_00915 or dru:Desru_3401 or lil:LA_2115 or aqd:D1816_25410

16. Phosphoglucomutase (rxn33867_c), EC 5.4.2.2, 5.4.2.5
   Glucose-1-phosphate ⇌ D-glucose-6-phosphate  (cytosol)
   Genes: cuv:CUREI_09275 or salx:SALLE_v1c03860

17. 3-PGK (rxn38257_c), EC 2.7.2.3
   ATP + 3-Phosphoglycerate ⇌ ADP + 1,3-Bisphospho-D-glycerate  (cytosol)
   Genes: cuv:CUREI_06440

18. 3-phosphoglyceraldehyde dehydrogenase (rxn38113_c), EC 1.2.1.12, 1.2.1.59
   NAD + Phosphate + Glyceraldehyde3-phosphate ⇌ 1,3-Bisphospho-D-glycerate + NADH + H+  (cytosol)
   Genes: cuv:CUREI_06445 or cuv:CUREI_03930

19. Alpha-D-Glucose-1-Phosphate Phosphohydrolase (rxn15095_c), EC 3.1.3.10
   H2O + Glucose-1-phosphate → Phosphate + ALPHA-D-GLUCOSE  (cytosol)
   Genes: ngv:CDO52_24030

20. ATP:alpha-D-glucose 6-phosphotransferase (rxn38359_c), EC 2.7.1.1, 2.7.1.2
   ATP + ALPHA-D-GLUCOSE ⇌ 6-O-phosphonato-alpha-D-glucopyranose + ADP + H+  (cytosol)
   Genes: cuv:CUREI_08010 or age:AA314_09172

21. RXN-6182 (rxn38399_c), EC 5.3.1.9
   6-O-phosphonato-alpha-D-glucopyranose ⇌ 6-O-phosphonato-beta-D-fructofuranose  (cytosol)
   Genes: ica:Intca_2512 or cuv:CUREI_03635

22. D-fructose 1,6-diphosphatase (rxn30665_c), EC 3.1.3.11
   1,6-di-O-phosphonato-beta-D-fructofuranose + H2O ⇌ Phosphate + 6-O-phosphonato-beta-D-fructofuranose  (cytosol)
   Genes: cuv:CUREI_04255

23. 6-phosphofructokinase (rxn38004_c), EC 2.7.1.11
   ATP + 6-O-phosphonato-beta-D-fructofuranose ⇌ ADP + H+ + 1,6-di-O-phosphonato-beta-D-fructofuranose  (cytosol)
   Genes: cuv:CUREI_05235

24. 1,6-Diphosphofructose aldolase (rxn38097_c), EC 4.1.2.13
   1,6-di-O-phosphonato-beta-D-fructofuranose ⇌ Glycerone-phosphate + Glyceraldehyde3-phosphate  (cytosol)
   Genes: cuv:CUREI_10045

25. Triosephosphate Isomerase (rxn33035_c), EC 5.3.1.1
   Glyceraldehyde3-phosphate ⇌ Glycerone-phosphate  (cytosol)
   Genes: pdl:Pyrde_0049 or cuv:CUREI_06435

Genes: pdl:Pyrde_0049, cuv:CUREI_06435, cuv:CUREI_06445, cuv:CUREI_03930, cuv:CUREI_08010, age:AA314_09172, cuv:CUREI_09450, cuv:CUREI_05320, cuv:CUREI_05325, cii:CIMIT_08605, pala:CO695_01690, cuv:CUREI_01015, lch:Lcho_3955, cuv:CUREI_10385, cuv:CUREI_00915, dru:Desru_3401, lil:LA_2115, aqd:D1816_25410, cuv:CUREI_04860, cuv:CUREI_09275, salx:SALLE_v1c03860, ica:Intca_2512, cuv:CUREI_03635, cgv:CGLAU_11110, csan:E3227_04495, msm:MSMEG_6616, std:SPPN_10495, bww:bwei_1429, cuv:CUREI_06440, cuv:CUREI_04255, cuv:CUREI_05235, cuv:CUREI_07690, cuv:CUREI_08485, ngv:CDO52_24030, cuv:CUREI_10045, sld:T261_0279